Vesicle trafficking > post-Golgi trafficking > clathrin coated vesicle (CCV) machinery > CCV plasma membrane detachment
Oropetium thomaeum, MapMan bin assignment (PLAZA 5.0)

Identifier: 22.3.1.9
Parent bin: Vesicle trafficking > post-Golgi trafficking > clathrin coated vesicle (CCV) machinery
Child terms with annotated genes: Vesicle trafficking > post-Golgi trafficking > clathrin coated vesicle (CCV) machinery > CCV plasma membrane detachment > dynamin (DRP2) (2)

Vesicle trafficking > post-Golgi trafficking > clathrin coated vesicle (CCV) machinery > CCV plasma membrane detachment > dynamin (DRP2) (2):
Ot_Chr1_gn31452, Ot_Chr2_g15968
